# Cell cycle organisation > cytokinesis > phragmoplast microtubule organization > microtubule-associated protein (MAP65-2)

Organism: Hordeum vulgare
Source: MapMan bin assignment (PLAZA 5.0)

Genes assigned to this bin (3):
- Horvu_MOREX_6H01G434800
- Horvu_MOREX_7H01G270600
- Horvu_MOREX_7H01G563000

Identifier: 13.4.3.6
Parent bin: Cell cycle organisation > cytokinesis > phragmoplast microtubule organization
